# Fatty acid degradation - Raja brachyura (blonde ray)
KEGG pathway rbra00071
Organism: Raja brachyura (blonde ray)
The steps and any description are KEGG's general ones. This genome's genes are matched to them by orthology.
Only part of this genome's gene assignments is listed here.
Class: Metabolism > Lipid metabolism

beta-Oxidation (module M00087, partly present):
1) Palmitoyl-CoA => trans-Hexadec-2-enoyl-CoA. Palmitoyl-CoA + FAD <=> trans-Hexadec-2-enoyl-CoA + FADH2 (R01279, EC 1.3.3.6, 1.3.8.7). Catalysed by acyl-CoA oxidase: acox1 (145378927); acyl-CoA dehydrogenase: acadm (145371741).
2) trans-Hexadec-2-enoyl-CoA <=> (S)-3-Hydroxyhexadecanoyl-CoA. Reaction R04738.
3) (S)-3-Hydroxyhexadecanoyl-CoA <=> 3-Oxopalmitoyl-CoA. Reaction R04737.
4) 3-Oxopalmitoyl-CoA <=> Tetradecanoyl-CoA + Acetyl-CoA. Tetradecanoyl-CoA + Acetyl-CoA <=> CoA + 3-Oxopalmitoyl-CoA (R03991, EC 2.3.1.16). Catalysed by acetyl-CoA acyltransferase 2: acaa2 (145366267).
5) Tetradecanoyl-CoA => trans-Tetradec-2-enoyl-CoA. Tetradecanoyl-CoA + FAD <=> trans-Tetradec-2-enoyl-CoA + FADH2 (R03990, EC 1.3.3.6, 1.3.8.7). Catalysed by acyl-CoA oxidase: acox1; acyl-CoA dehydrogenase: acadm.
6) trans-Tetradec-2-enoyl-CoA <=> (S)-3-Hydroxytetradecanoyl-CoA. Reaction R04740.
7) (S)-3-Hydroxytetradecanoyl-CoA <=> 3-Oxotetradecanoyl-CoA. Reaction R04739.
8) 3-Oxotetradecanoyl-CoA <=> Lauroyl-CoA + Acetyl-CoA. Lauroyl-CoA + Acetyl-CoA <=> CoA + 3-Oxotetradecanoyl-CoA (R03858, EC 2.3.1.16). Catalysed by acetyl-CoA acyltransferase 2: acaa2.
9) Lauroyl-CoA => 2-trans-Dodecenoyl-CoA. Lauroyl-CoA + FAD <=> 2-trans-Dodecenoyl-CoA + FADH2 (R03857, EC 1.3.3.6, 1.3.8.7). Catalysed by acyl-CoA oxidase: acox1; acyl-CoA dehydrogenase: acadm.
10) 2-trans-Dodecenoyl-CoA <=> (S)-3-Hydroxydodecanoyl-CoA. Reaction R04170.
11) (S)-3-Hydroxydodecanoyl-CoA <=> 3-Oxododecanoyl-CoA. Reaction R04741.
12) 3-Oxododecanoyl-CoA <=> Decanoyl-CoA + Acetyl-CoA. Decanoyl-CoA + Acetyl-CoA <=> CoA + 3-Oxododecanoyl-CoA (R04742, EC 2.3.1.16). Catalysed by acetyl-CoA acyltransferase 2: acaa2.
13) Decanoyl-CoA => trans-Dec-2-enoyl-CoA. Decanoyl-CoA + FAD <=> trans-Dec-2-enoyl-CoA + FADH2 (R04754, EC 1.3.3.6, 1.3.8.7). Catalysed by acyl-CoA oxidase: acox1; acyl-CoA dehydrogenase: acadm.
14) trans-Dec-2-enoyl-CoA <=> (S)-Hydroxydecanoyl-CoA. Reaction R04744.
15) (S)-Hydroxydecanoyl-CoA <=> 3-Oxodecanoyl-CoA. Reaction R04743.
16) 3-Oxodecanoyl-CoA <=> Octanoyl-CoA + Acetyl-CoA. Octanoyl-CoA + Acetyl-CoA <=> CoA + 3-Oxodecanoyl-CoA (R03778, EC 2.3.1.16). Catalysed by acetyl-CoA acyltransferase 2: acaa2.
17) Octanoyl-CoA => trans-Oct-2-enoyl-CoA. Octanoyl-CoA + FAD <=> trans-Oct-2-enoyl-CoA + FADH2 (R03777, EC 1.3.3.6, 1.3.8.7). Catalysed by acyl-CoA oxidase: acox1; acyl-CoA dehydrogenase: acadm.
18) trans-Oct-2-enoyl-CoA <=> (S)-3-Hydroxyoctanoyl-CoA. Reaction R04746.
19) (S)-3-Hydroxyoctanoyl-CoA <=> 3-Oxooctanoyl-CoA. Reaction R04745.
20) 3-Oxooctanoyl-CoA <=> Hexanoyl-CoA + Acetyl-CoA. Hexanoyl-CoA + Acetyl-CoA <=> CoA + 3-Oxooctanoyl-CoA (R04747, EC 2.3.1.16). Catalysed by acetyl-CoA acyltransferase 2: acaa2.
21) Hexanoyl-CoA => trans-Hex-2-enoyl-CoA. Hexanoyl-CoA + FAD <=> trans-Hex-2-enoyl-CoA + FADH2 (R04751, EC 1.3.3.6, 1.3.8.7). Catalysed by acyl-CoA oxidase: acox1; acyl-CoA dehydrogenase: acadm.
22) trans-Hex-2-enoyl-CoA <=> (S)-Hydroxyhexanoyl-CoA. Reaction R04749.
23) (S)-Hydroxyhexanoyl-CoA <=> 3-Oxohexanoyl-CoA. Reaction R04748.
24) 3-Oxohexanoyl-CoA <=> Butanoyl-CoA + Acetyl-CoA. Acetyl-CoA + Butanoyl-CoA <=> CoA + 3-Oxohexanoyl-CoA (R01177, EC 2.3.1.16). Catalysed by acetyl-CoA acyltransferase 2: acaa2.
25) Butanoyl-CoA => Crotonoyl-CoA. Butanoyl-CoA + FAD <=> FADH2 + Crotonoyl-CoA (R01175, EC 1.3.3.6, 1.3.8.7). Catalysed by acyl-CoA oxidase: acox1; acyl-CoA dehydrogenase: acadm.
26) Crotonoyl-CoA <=> (S)-3-Hydroxybutanoyl-CoA. Reaction R03026.
27) (S)-3-Hydroxybutanoyl-CoA <=> Acetoacetyl-CoA. Reaction R01975.
28) Acetoacetyl-CoA <=> Acetyl-CoA. 2 Acetyl-CoA <=> CoA + Acetoacetyl-CoA (R00238, EC 2.3.1.16). Catalysed by acetyl-CoA acyltransferase 2: acaa2.

Further reactions:
Hexadecanoic acid <=> Palmitoyl-CoA. ATP + Hexadecanoic acid + CoA <=> AMP + Palmitoyl-CoA + Diphosphate (R01280, EC 6.2.1.3). Catalysed by long-chain-fatty-acid---CoA ligase: acsl6 (145371982), acsl4a (145373365).

Modules complete in this genome:
beta-Oxidation, acyl-CoA synthesis (M00086)
